Galactose metabolism in Alcanivorax borkumensis SK2

Class: Carbohydrate metabolism. Proteins placed by automatic annotation (unreviewed entries).

Member: UDP-glucose 4-epimerase (EC 5.1.3.2). Genes: galE (ABO_0938, Q0VR12)
  UDP-alpha-D-glucose = UDP-alpha-D-galactose [RHEA:22168]
